One subsystem of KBase model GCF_000346595.1, a genome-scale metabolic model of Candidatus Liberibacter asiaticus str. gxpsy: 3 reactions and 1 gene.
The model file names no subsystems; reactions are grouped by the subsystem or pathway that their identifiers have in BiGG, VMH, KEGG or MetaCyc, so a group may be only a fragment of its pathway.

- 2 Geranylgeranyl diphosphate → PPi + H+ + Prephytoene diphosphate in the cytosol. Geranylgeranyl-diphosphate:geranylgeranyl-diphosphate geranylgeranyltransferase (EC 2.5.1.32, 2.5.1.99), encoded by WSI_RS00130. KEGG R02065.
- Prephytoene diphosphate → PPi + H+ + 15-cis-Phytoene in the cytosol. prephytoene diphosphate:geranylgeranyl-diphosphate geranylgeranyltransferase (EC 2.5.1.32), encoded by WSI_RS00130. KEGG R04218.
- Prephytoene diphosphate → PPi + H+ + Phytoene in the cytosol. prephytoene diphosphate:geranylgeranyl-diphosphate geranylgeranyltransferase (EC 2.5.1.32), encoded by WSI_RS00130. KEGG R07270.

Subsystem: Carotenoid biosynthesis